Path2Models BMID000000140894: Dioxin degradation
Organism: Ignisphaera aggregans (strain DSM 17230 / JCM 13409 / AQ1.S1)
1 reaction and 1 gene.
The model assigns no subsystems; reactions are grouped by the KEGG pathway of their KEGG reaction, so a group may be only a fragment of its pathway. Arrows are two-way because the pipeline did not curate directions.

reaction | equation | compartment | EC | gene rule | PMID
R03966 | (3E)-2-oxohex-3-enedioate ⇌ (3E)-2-oxohex-3-enedioate | intracellular | 5.3.2.-, 5.3.2.6 | Igag_0584 | -